One subsystem of AGORA2 Turicibacter sanguinis ERR2230131, a genome-scale metabolic model of Turicibacter sanguinis ERR2230131, version 2.01: 6 reactions and 7 genes.

1. Alanine Racemase, EC 5.1.1.1
   L-alanine <=> D-alanine  (cytosol)
   Genes: ERR2230131.contigs.RAST.CDS.446

2. D-alanine--D-alanine ligase (EC 6.3.2.4)
   2 D-alanine + ATP => ADP + D-Alanyl-D-alanine + H+ + phosphate  (cytosol)

3. Asparagine Synthase (Glutamine-Hydrolysing), EC 6.3.5.4
   L-aspartate + ATP + L-glutamine + H2O => AMP + L-asparagine + L-glutamate + H+ + Diphosphate  (cytosol)
   Genes: ERR2230131.contigs.RAST.CDS.2216

4. L-Asparagine Amidohydrolase / Cyanoamino Acid Metabolism / Nitrogen Metabolism Ec:3.5.1.1 Ec:3.5.1.38
   L-asparagine + H2O => L-aspartate + Ammonium  (cytosol)
   Genes: ERR2230131.contigs.RAST.CDS.1242 or ERR2230131.contigs.RAST.CDS.2213

5. asparagine synthetase, EC 6.3.1.1
   L-aspartate + ATP + Ammonium => AMP + L-asparagine + H+ + Diphosphate  (cytosol)
   Genes: ERR2230131.contigs.RAST.CDS.1748

6. Aspartate Transaminase, EC 2.6.1.1
   2-Oxoglutarate + L-aspartate <=> L-glutamate + Oxaloacetate  (cytosol)
   Genes: ERR2230131.contigs.RAST.CDS.2667 or ERR2230131.contigs.RAST.CDS.853

Subsystem: Alanine and aspartate metabolism